Thiamine diphosphate biosynthesis in Alkalicoccus saliphilus

Class: Cofactor biosynthesis. Proteins placed by automatic annotation (unreviewed entries).

Sub-pathway: 4-methyl-5-(2-phosphoethyl)-thiazole from 5-(2-hydroxyethyl)-4-methylthiazole
Step 1 of 1: hydroxyethylthiazole kinase (EC 2.7.1.50). Genes: thiM (C6Y45_16760, A0A2T4U1W1)
  5-(2-hydroxyethyl)-4-methylthiazole + ATP = 4-methyl-5-(2-phosphooxyethyl)-thiazole + ADP + H(+) [RHEA:24212]

Sub-pathway: thiamine phosphate from 4-amino-2-methyl-5-diphosphomethylpyrimidine and 4-methyl-5-(2-phosphoethyl)-thiazole
Step 1 of 1: thiamine phosphate synthase (EC 2.5.1.3). Genes: thiE (C6Y45_16770, A0A2T4U1W0)
  2-(2-carboxy-4-methylthiazol-5-yl)ethyl phosphate + 4-amino-2-methyl-5-(diphosphooxymethyl)pyrimidine + 2 H(+) = thiamine phosphate + CO2 + diphosphate [RHEA:47848]
  2-[(2R,5Z)-2-carboxy-4-methylthiazol-5(2H)-ylidene]ethyl phosphate + 4-amino-2-methyl-5-(diphosphooxymethyl)pyrimidine + 2 H(+) = thiamine phosphate + CO2 + diphosphate [RHEA:47844]
  4-methyl-5-(2-phosphooxyethyl)-thiazole + 4-amino-2-methyl-5-(diphosphooxymethyl)pyrimidine + H(+) = thiamine phosphate + diphosphate [RHEA:22328]

Sub-pathway: thiamine diphosphate from thiamine phosphate
Step 1 of 1: thiamine-phosphate kinase (EC 2.7.4.16). Genes: thiL (C6Y45_16570, A0A2T4U1Z4)
  thiamine phosphate + ATP = thiamine diphosphate + ADP [RHEA:15913]

Not placed at a step:
Member: glycine oxidase (EC 1.4.3.19). Genes: thiO (C6Y45_15800, A0A2T4U2D9)
  glycine + O2 + H2O = glyoxylate + H2O2 + NH4(+) [RHEA:11532]
Member: tRNA uracil 4-sulfurtransferase (EC 2.8.1.4). Genes: thiI (C6Y45_04115, A0A2T4U8V5)
  [ThiI sulfur-carrier protein]-S-sulfanyl-L-cysteine + a uridine in tRNA + 2 reduced [2Fe-2S]-[ferredoxin] + ATP + H(+) = [ThiI sulfur-carrier protein]-L-cysteine + a 4-thiouridine in tRNA + 2 oxidized [2Fe-2S]-[ferredoxin] + AMP + diphosphate [RHEA:24176]
  [ThiS sulfur-carrier protein]-C-terminal Gly-Gly-AMP + S-sulfanyl-L-cysteinyl-[cysteine desulfurase] + AH2 = [ThiS sulfur-carrier protein]-C-terminal-Gly-aminoethanethioate + L-cysteinyl-[cysteine desulfurase] + A + AMP + 2 H(+) [RHEA:43340]
Member: thiazole synthase (EC 2.8.1.10). Genes: thiG (C6Y45_15790, A0A2T4U2E0)
  [ThiS sulfur-carrier protein]-C-terminal-Gly-aminoethanethioate + 2-iminoacetate + 1-deoxy-D-xylulose 5-phosphate = [ThiS sulfur-carrier protein]-C-terminal Gly-Gly + 2-[(2R,5Z)-2-carboxy-4-methylthiazol-5(2H)-ylidene]ethyl phosphate + 2 H2O + H(+) [RHEA:26297]
Member: aminopyrimidine aminohydrolase (EC 3.5.99.2). Genes: tenA (C6Y45_12040, A0A2T4U4B5), tenA (C6Y45_12290, A0A2T4U4G6)
  4-amino-5-aminomethyl-2-methylpyrimidine + H2O = 4-amino-5-hydroxymethyl-2-methylpyrimidine + NH4(+) [RHEA:31799]
  thiamine + H2O = 5-(2-hydroxyethyl)-4-methylthiazole + 4-amino-5-hydroxymethyl-2-methylpyrimidine + H(+) [RHEA:17509]
